Chorismate biosynthesis in Theobroma umbraticum

Class: Metabolic intermediate biosynthesis. Proteins placed by automatic annotation (unreviewed entries).

Sub-pathway: chorismate from D-erythrose 4-phosphate and phosphoenolpyruvate
Step 1 of 7: 3-deoxy-7-phosphoheptulonate synthase (EC 2.5.1.54). Genes: LOC110408794 (A0A6J0ZF53), LOC110417311 (A0A6J1AE98), LOC110422361 (A0A6J1AZU7), LOC110427442 (A0A6J1BGN6), LOC110429133 (A0A6J1BML3)
  D-erythrose 4-phosphate + phosphoenolpyruvate + H2O = 7-phospho-2-dehydro-3-deoxy-D-arabino-heptonate + phosphate [RHEA:14717]
Step 5 of 7: shikimate kinase (EC 2.7.1.71). Genes: LOC110409495 (A0A6J0ZII4)
  shikimate + ATP = 3-phosphoshikimate + ADP + H(+) [RHEA:13121]
Step 6 of 7: 3-phosphoshikimate 1-carboxyvinyltransferase (EC 2.5.1.19). Genes: LOC110413918 (A0A6J1A1W0)
  3-phosphoshikimate + phosphoenolpyruvate = 5-O-(1-carboxyvinyl)-3-phosphoshikimate + phosphate [RHEA:21256]
Step 7 of 7: chorismate synthase (EC 4.2.3.5). Genes: LOC110425054 (A0A6J1B876)
  5-O-(1-carboxyvinyl)-3-phosphoshikimate = chorismate + phosphate [RHEA:21020]

Not placed at a step:
Other members. Genes: LOC110415817 (A0A6J1A8C6), LOC110421212 (A0A6J1ATT4)
